EMBL GEMs Pusillimonas noertemannii BS8: Reactions with no subsystem
Organism: Pusillimonas noertemannii BS8
14 reactions and 13 genes.

reaction | equation | compartment | EC | gene rule | PMID
Alcohol dehydrogenase (propanol) | Nicotinamide adenine dinucleotide + 1-Propanol <-> H+ + Nicotinamide adenine dinucleotide - reduced + Propanal | cytosol | 1.1.1.202 | WP_017522445.1 | -
Arsenate reductase (thioredoxin) | Arsenate + Reduced thioredoxin -> Arsenite + H2O + Oxidized thioredoxin | cytosol | 1.20.4.4 | WP_083851068.1 | -
CYSS2 | O-Acetyl-L-serine + Thiosulfate -> Acetate + S-Sulfo-L-cysteine | cytosol | 2.5.1.47 | WP_017523200.1 | -
3 hydroxyacyl CoA dehydratase  3 hydroxydodecanoyl CoA | (S)-3-Hydroxydodecanoyl-CoA <-> H2O + Trans Dodec 2 enoyl CoA | cytosol | - | WP_017524694.1 or WP_083851309.1 | -
NAD(P)H-flavin oxidoreductase | Reduced FMN + Nicotinamide adenine dinucleotide phosphate -> FMN + H+ + Nicotinamide adenine dinucleotide phosphate - reduced | cytosol | 1.5.1.39 | WP_026068100.1 | -
Glutaredoxin reductase | Glutaredoxin (oxidized) + 2 Reduced glutathione -> Glutaredoxin (reduced) + Oxidized glutathione | cytosol | 1.8.4.2 | WP_026068023.1 | -
Glutathione peroxidase | Oxidized glutathione + 2 H2O <-> 2 Reduced glutathione + Hydrogen peroxide | extracellular space | - | WP_017523471.1 | -
3 hydroxyacyl CoA dehydrogenase  acetoacetyl CoA | Acetoacetyl-CoA + H+ + Nicotinamide adenine dinucleotide - reduced <-> Nicotinamide adenine dinucleotide + S 3 Hydroxybutyryl CoA | cytosol | - | WP_017524147.1 or WP_040548632.1 | -
3 hydroxyacyl CoA dehydratase  3 hydroxybutanoyl CoA | S 3 Hydroxybutyryl CoA <-> Crotonoyl-CoA + H2O | cytosol | - | WP_017524694.1 or WP_083851309.1 | -
3-ketoacyl-CoA thiolase | 3-Oxohexanoyl-CoA + Coenzyme A -> Acetyl-CoA + Butanoyl-CoA | cytosol | 2.3.1.9 | WP_017524323.1 | -
Hydroxymethylglutaryl CoA synthase (ir) | Acetoacetyl-CoA + Acetyl-CoA + H2O -> Coenzyme A + H+ + Hydroxymethylglutaryl CoA | cytosol | 2.3.3.10 | - | -
OP4ENH3 | H2O + 2-Oxopent-4-enoate -> 4-Hydroxy-2-oxopentanoate | cytosol | 4.2.1.80 | WP_017522681.1 | -
HOPNTAL3 | 4-Hydroxy-2-oxopentanoate -> Acetaldehyde + Pyruvate | cytosol | 4.1.3.39 | WP_017522684.1 | -
Biomass reaction | 0.000215957 10-Formyltetrahydrofolate + 0.497466 L-Alanine + 0.000215957 S-Adenosyl-L-methionine + 0.286451 L-Arginine + 0.233442 L-Asparagine + 0.233442 L-Aspartate + 52.4155 ATP + 0.00504062 Calcium + 0.00504062 Chloride + 0.000557809 Coenzyme A + 9.68419e-05 Co2+ + 0.129292 CTP + 0.000686609 Cu2+ + 0.0886878 L-Cysteine + 0.0253397 DATP + 0.0261638 DCTP + 0.0261638 DGTP + 0.0253397 DTTP + 0.000215957 Flavin adenine dinucleotide oxidized + 0.00650293 Fe2+ + 0.00756142 Fe3+ + 0.254849 L-Glutamine + 0.254849 L-Glutamate + 0.59329 Glycine + 0.208303 GTP + 47.0666 H2O + 0.0917461 L-Histidine + 0.281354 L-Isoleucine + 0.189029 Potassium + 0.436303 L-Leucine + 0.332324 L-Lysine + 0.148832 L-Methionine + 0.00840103 Magnesium + 0.000215957 5,10-Methylenetetrahydrofolate + 0.000669178 Mn2+ + 9.68419e-05 Menaquinol 8 + 0.00177318 Nicotinamide adenine dinucleotide + 0.000432883 Nicotinamide adenine dinucleotide phosphate + 0.179414 L-Phenylalanine + 0.214074 L-Proline + 0.000215957 Pyridoxal 5'-phosphate + 0.000215957 Riboflavin + 0.208977 L-Serine + 0.004201 Sulfate + 0.000215957 5,6,7,8-Tetrahydrofolate + 0.000215957 Thiamine diphosphate + 0.245675 L-Threonine + 0.0550478 L-Tryptophan + 0.133541 L-Tyrosine + 0.0968419 Undecaprenyl-diphospho-N-acetylmuramoyl-(N-acetylglucosamine)-L-ala-D-glu-meso-2,6-diaminopimeloyl-D-ala-D-ala + 0.139553 UTP + 0.409798 L-Valine + 0.000330231 Zinc -> 52.2462 ADP + 52.2462 H+ + 52.242 Phosphate + 0.749462 Diphosphate | cytosol | - | - | -